One subsystem of AGORA2 Clostridium clostridioforme 90A6, a genome-scale metabolic model of Clostridium clostridioforme 90A6, version 2.01: 6 reactions and 10 genes.

1. N-Acetyl-D-galactosaminyl-(N-acetylneuraminyl)-D-galactosyl-D-glucosylceramide Hydrolase
   N-Acetyl-D-galactosaminyl-1,4-beta-N-acetylneuraminyl-2,3-alpha-D- galactosyl-1,4-beta-D-glucosylceramide + H2O <-> N-acetylneuraminate + GA2  (cytosol)
   Genes: HMPREF1083_RS29150

2. (N-Acetylneuraminyl)-D-galactosyl-D-glucosylceramide hydrolase
   beta-D-Galactosyl-1,4-beta-D-glucosylceramide + N-acetylneuraminate <-> alpha-N-acetylneuraminosyl-(2->3)-beta-D-galactosyl-(1->4)-beta-D-glucosylceramide(1-) + H2O  (cytosol)
   Genes: HMPREF1083_RS29150

3. beta-D-Galactosyl-1,4-beta-D-glucosylceramide galactohydrolase
   beta-D-Galactosyl-1,4-beta-D-glucosylceramide + H2O <-> D-Galactose + D-glucosyl-N-acylsphingosine  (cytosol)
   Genes: WP_002584604.1 or HMPREF1083_RS08150 or HMPREF1083_RS11450 or HMPREF1083_RS07035 or HMPREF1083_RS07820 or HMPREF1083_RS06670 or WP_002584375.1 or HMPREF1083_RS07845

4. beta-D-Galactosyl-1,4-beta-D-glucosylceramide galactohydrolase
   beta-D-Galactosyl-1,4-beta-D-glucosylceramide + H2O <-> beta D-Galactose + D-glucosyl-N-acylsphingosine  (cytosol)
   Genes: HMPREF1083_RS08150 or HMPREF1083_RS11450 or WP_002584604.1 or HMPREF1083_RS07845 or WP_002584375.1 or HMPREF1083_RS07035 or HMPREF1083_RS06670 or HMPREF1083_RS07820

5. Sphingomyelin Phosphodiesterase, EC 3.1.4.12
   H2O + sphingomyelin betaine -> choline phosphate(1-) + N-acylsphingosine + H+  (cytosol)
   Genes: HMPREF1083_RS03420

6. Sialidase, Cytosol (Neu2)
   N-acetylneuraminosyl-D-galactosyl-N-acetyl-D-galactosaminyl-(N-acetylneuraminosyl)-D-galactosyl-D-glucosylceramide dianion + H2O -> N-acetylneuraminate + ganglioside GM1  (cytosol)
   Genes: HMPREF1083_RS29150

Subsystem: Sphingolipid metabolism